Organism: Anaeromicropila populeti. Proteins placed by automatic annotation (unreviewed entries).

Member: galactokinase (EC 2.7.1.6). Genes: galK (SAMN05661086_02476, A0A1I6KKU3)
  alpha-D-galactose + ATP = alpha-D-galactose 1-phosphate + ADP + H(+) [RHEA:13553]
Member: UDP-glucose--hexose-1-phosphate uridylyltransferase (EC 2.7.7.12). Genes: galT (SAMN05661086_01914, A0A1I6JRL1)
  alpha-D-galactose 1-phosphate + UDP-alpha-D-glucose = alpha-D-glucose 1-phosphate + UDP-alpha-D-galactose [RHEA:13989]
Member: UDP-glucose 4-epimerase (EC 5.1.3.2). Genes: SAMN05661086_02475 (A0A1I6KK05)
  UDP-alpha-D-glucose = UDP-alpha-D-galactose [RHEA:22168]

Pathway: galactose metabolism (carbohydrate metabolism) in Anaeromicropila populeti.
